A KEGG organism pathway
Organism: Vibrio furnissii (Prokaryotes > Bacteria > other Gammaproteobacteria > Vibrio)
The steps and any description are KEGG's general ones. This genome's genes are matched to them by orthology.

Reactions
* trans-3-Chloro-2-propene-1-ol => trans-3-Chloroallyl aldehyde. trans-3-Chloro-2-propene-1-ol + NAD+ <=> trans-3-Chloroallyl aldehyde + NADH + H+ (R05233, EC 1.1.1.1). Catalysed by S-(hydroxymethyl)glutathione dehydrogenase / alcohol dehydrogenase: vfu_A02719; acetaldehyde dehydrogenase / alcohol dehydrogenase: vfu_A01296; alcohol dehydrogenase: vfu_B01416.
* cis-3-Chloro-2-propene-1-ol => cis-3-Chloroallyl aldehyde. cis-3-Chloro-2-propene-1-ol + NAD+ <=> cis-3-Chloroallyl aldehyde + NADH + H+ (R05234, EC 1.1.1.1). Catalysed by S-(hydroxymethyl)glutathione dehydrogenase / alcohol dehydrogenase: vfu_A02719; acetaldehyde dehydrogenase / alcohol dehydrogenase: vfu_A01296; alcohol dehydrogenase: vfu_B01416.

This pathway is Chloroalkane and chloroalkene degradation - Vibrio furnissii.
KEGG pathway vfu00625
Class: Metabolism > Xenobiotics biodegradation and metabolism
